Organism: Amborella trichopoda
Source: MapMan bin assignment (PLAZA 5.0)

Component Pex13 (1):
ATR0752G090

Component Pex14 (1):
ATR0730G040

MapMan bin: Protein translocation > peroxisome > importomer translocation system > cargo-receptor docking complex
Identifier: 23.4.1.2
Parent bin: Protein translocation > peroxisome > importomer translocation system
Child terms with annotated genes: Protein translocation > peroxisome > importomer translocation system > cargo-receptor docking complex > component Pex13 (1); Protein translocation > peroxisome > importomer translocation system > cargo-receptor docking complex > component Pex14 (1)
